Gluconeogenesis in Saltatorellus ferox

Class: Carbohydrate biosynthesis. Proteins placed by automatic annotation (unreviewed entries).

Member: pyruvate, water dikinase (EC 2.7.9.2). Genes: ppsA_1 (Poly30_18630, A0A518EQI2), ppsA_2 (Poly30_36290, A0A518EVH2)
  pyruvate + ATP + H2O = phosphoenolpyruvate + AMP + phosphate + 2 H(+) [RHEA:11364]
Member: glucose-6-phosphate isomerase (EC 5.3.1.9). Genes: pgi (Poly30_41150, A0A518EWX1)
  alpha-D-glucose 6-phosphate = beta-D-fructose 6-phosphate [RHEA:11816]
Member: triose-phosphate isomerase (EC 5.3.1.1). Genes: tpiA (Poly30_53040, A0A518F091)
  D-glyceraldehyde 3-phosphate = dihydroxyacetone phosphate [RHEA:18585]
Member: phosphoenolpyruvate carboxykinase (ATP) (EC 4.1.1.49). Genes: pckA (Poly30_07950, A0A518EMI3)
  oxaloacetate + ATP = phosphoenolpyruvate + ADP + CO2 [RHEA:18617]
